# Methanocaldococcus villosus KIN24-T80

Carbohydrate-active enzymes of this genome, by CAZy family (locus or protein name [GenBank protein]).
Taxonomy ID: 1069083
Lineage: cellular organisms; Archaea; Methanobacteriati; Methanobacteriota; Methanomada group; Methanococci; Methanococcales; Methanocaldococcaceae; Methanocaldococcus; Methanocaldococcus villosus
Glycoside Hydrolases (GH) in 3 proteins; GlycosylTransferases (GT) in 18 proteins

GH15 (1): ACLE5V_05645 [XMY65250.1]
GH57 (1): ACLE5V_05650 [XMY65251.1]
GH166 (1): ACLE5V_00470 [XMY64282.1]
GT1 (1): ACLE5V_02470 [XMY64657.1]
GT2 (6): ACLE5V_00325 [XMY64253.1]; ACLE5V_02030 [XMY64570.1]; ACLE5V_00320 (fragment) [XMY64252.1]; ACLE5V_02040 [XMY64572.1]; ACLE5V_02085 [XMY64581.1]; ACLE5V_06540 [XMY65403.1]
GT4 (5): ACLE5V_02035 [XMY64571.1]; ACLE5V_04805 [XMY65095.1]; ACLE5V_00355 (fragment) [XMY64259.1]; ACLE5V_00340 [XMY64256.1]; ACLE5V_05635 [XMY65248.1]
GT5 (1): ACLE5V_06545 [XMY65404.1]
GT9 (3): ACLE5V_00330 [XMY64254.1]; ACLE5V_00360 (WaaF) [XMY64260.1]; ACLE5V_00370 [XMY64262.1]
GT35 (1): ACLE5V_02220 (GlgP) [XMY64608.1]
GT66 (1): ACLE5V_02990 [XMY64758.1]